Pathway: Propanoate metabolism - Brevundimonas bullata
KEGG pathway bbul00640
Organism: Brevundimonas bullata (Prokaryotes > Bacteria > Alphaproteobacteria > Brevundimonas)
Genes are placed on KEGG's reference pathway by orthology. The organism may not use every step.
Class: Metabolism > Carbohydrate metabolism

Propanoyl-CoA metabolism, propanoyl-CoA => succinyl-CoA (module M00741, complete in this genome)
1) Propanoyl-CoA => (S)-Methylmalonyl-CoA. ATP + Propanoyl-CoA + HCO3- <=> ADP + Orthophosphate + (S)-Methylmalonyl-CoA (R01859, EC 6.4.1.3). Catalysed by propionyl-CoA carboxylase alpha subunit: U0030_10580; propionyl-CoA carboxylase beta subunit: U0030_10590.
2) (S)-Methylmalonyl-CoA <=> (R)-Methylmalonyl-CoA. (R)-Methylmalonyl-CoA <=> (S)-Methylmalonyl-CoA (R02765, EC 5.1.99.1). Catalysed by methylmalonyl-CoA/ethylmalonyl-CoA epimerase: mce (U0030_10565).
3) (R)-Methylmalonyl-CoA <=> Succinyl-CoA (R00833, EC 5.4.99.2). Catalysed by methylmalonyl-CoA mutase: scpA (U0030_10570), U0030_10575.

Further reactions
  Propenoyl-CoA <=> 3-Hydroxypropionyl-CoA. 3-Hydroxypropionyl-CoA <=> Propenoyl-CoA + H2O (R03045, EC 4.2.1.17). Catalysed by 3-hydroxyacyl-CoA dehydrogenase / enoyl-CoA hydratase / 3-hydroxybutyryl-CoA epimerase: U0030_14300.
  3-Oxopropanoate => Acetyl-CoA. 3-Oxopropanoate + CoA + NAD+ <=> Acetyl-CoA + CO2 + NADH + H+ (R00705, EC 1.2.1.18, 1.2.1.27). Catalysed by malonate-semialdehyde dehydrogenase (acetylating) / methylmalonate-semialdehyde dehydrogenase: U0030_10615.
  3-Oxopropanoate => Acetyl-CoA. 3-Oxopropanoate + CoA + NADP+ <=> Acetyl-CoA + CO2 + NADPH + H+ (R00706, EC 1.2.1.18). Catalysed by malonate-semialdehyde dehydrogenase (acetylating) / methylmalonate-semialdehyde dehydrogenase: U0030_10615.
  (Z)-But-2-ene-1,2,3-tricarboxylate <=> (2S,3R)-3-Hydroxybutane-1,2,3-tricarboxylate. (2S,3R)-3-Hydroxybutane-1,2,3-tricarboxylate <=> (Z)-But-2-ene-1,2,3-tricarboxylate + H2O (R04425, EC 4.2.1.99). Catalysed by aconitate hydratase A / 2-methylisocitrate dehydratase: acnA (U0030_15510).
  (2S,3R)-3-Hydroxybutane-1,2,3-tricarboxylate <=> Succinate. (2S,3R)-3-Hydroxybutane-1,2,3-tricarboxylate <=> Pyruvate + Succinate (R00409, EC 4.1.3.30). Catalysed by isocitrate/methylisocitrate lyase: aceA (U0030_03530).
  Propanoyl-CoA <=> Propionyladenylate. Propionyladenylate + CoA <=> AMP + Propanoyl-CoA (R00926, EC 6.2.1.1). Catalysed by acetyl-CoA synthetase: acs (U0030_01565).
  Propionyladenylate <=> Propanoate. ATP + Propanoate <=> Diphosphate + Propionyladenylate (R01354, EC 6.2.1.1). Catalysed by acetyl-CoA synthetase: acs.
  Thiamin diphosphate + 2-Oxobutanoate => 2-(alpha-Hydroxypropyl)thiamine diphosphate. 2-Oxobutanoate + Thiamin diphosphate <=> 2-(alpha-Hydroxypropyl)thiamine diphosphate + CO2 (R10996, EC 1.2.4.4). Catalysed by 2-oxoisovalerate dehydrogenase E1 component subunit alpha: U0030_13460; 2-oxoisovalerate dehydrogenase E1 component subunit beta: U0030_13465.
  2-(alpha-Hydroxypropyl)thiamine diphosphate + Enzyme N6-(lipoyl)lysine <=> Enzyme N6-(S-propyldihydrolipoyl)lysine + Thiamin diphosphate (R10997, EC 1.2.4.4). Catalysed by 2-oxoisovalerate dehydrogenase E1 component subunit alpha: U0030_13460; 2-oxoisovalerate dehydrogenase E1 component subunit beta: U0030_13465.
  Enzyme N6-(S-propyldihydrolipoyl)lysine => Enzyme N6-(dihydrolipoyl)lysine + Propanoyl-CoA. Propanoyl-CoA + Enzyme N6-(dihydrolipoyl)lysine <=> CoA + Enzyme N6-(S-propyldihydrolipoyl)lysine (R10998, EC 2.3.1.168). Catalysed by 2-oxoisovalerate dehydrogenase E2 component (dihydrolipoyl transacylase): U0030_13470.
  Enzyme N6-(dihydrolipoyl)lysine => Enzyme N6-(lipoyl)lysine. Enzyme N6-(dihydrolipoyl)lysine + NAD+ <=> Enzyme N6-(lipoyl)lysine + NADH + H+ (R07618, EC 1.8.1.4). Catalysed by dihydrolipoyl dehydrogenase: lpdA (U0030_05545), lpdA (U0030_08390), lpdA (U0030_13480), lpdA (U0030_14210).
  Acetyl-CoA => Malonyl-CoA. ATP + Acetyl-CoA + HCO3- <=> ADP + Orthophosphate + Malonyl-CoA (R00742, EC 6.4.1.2). Catalysed by acetyl-CoA carboxylase, biotin carboxylase subunit: accC (U0030_08540); acetyl-CoA carboxylase carboxyl transferase subunit alpha: U0030_06440; acetyl-CoA carboxylase carboxyl transferase subunit beta: U0030_14605; acetyl-CoA carboxylase biotin carboxyl carrier protein: accB (U0030_08535).
  (S)-Methylmalonate semialdehyde => Propanoyl-CoA. (S)-Methylmalonate semialdehyde + CoA + NAD+ <=> Propanoyl-CoA + CO2 + NADH + H+ (R00935, EC 1.2.1.27). Catalysed by malonate-semialdehyde dehydrogenase (acetylating) / methylmalonate-semialdehyde dehydrogenase: U0030_10615.
  Succinate <=> Succinyl-CoA. ATP + Succinate + CoA <=> ADP + Orthophosphate + Succinyl-CoA (R00405, EC 6.2.1.5). Catalysed by succinyl-CoA synthetase alpha subunit: sucD (U0030_16525); succinyl-CoA synthetase beta subunit: sucC (U0030_16515).

Modules complete in this genome
  Propanoyl-CoA metabolism, propanoyl-CoA => succinyl-CoA (M00741)
